Pentose phosphate pathway in Catellatospora bangladeshensis

Class: Carbohydrate degradation. Proteins placed by automatic annotation (unreviewed entries).

Sub-pathway: D-glyceraldehyde 3-phosphate and beta-D-fructose 6-phosphate from D-ribose 5-phosphate and D-xylulose 5-phosphate (non-oxidative stage)
Step 2 of 3: transaldolase (EC 2.2.1.2). Genes: tal2 (Cba03nite_05360, A0A8J3J6U5)
  D-sedoheptulose 7-phosphate + D-glyceraldehyde 3-phosphate = D-erythrose 4-phosphate + beta-D-fructose 6-phosphate [RHEA:17053]

Sub-pathway: D-ribulose 5-phosphate from D-glucose 6-phosphate (oxidative stage)
Step 1 of 3: glucose-6-phosphate dehydrogenase (NADP(+)) (EC 1.1.1.49); glucose-6-phosphate dehydrogenase [NAD(P)(+)] (EC 1.1.1.363). Genes: zwf1 (Cba03nite_16730, A0A8J3JCV0), zwf (Cba03nite_05340, A0A8J3JHP4)
  D-glucose 6-phosphate + NADP(+) = 6-phospho-D-glucono-1,5-lactone + NADPH + H(+) [RHEA:15841]
Step 2 of 3: 6-phosphogluconolactonase (EC 3.1.1.31). Genes: pgl (Cba03nite_05320, A0A8J3NGW4)
  6-phospho-D-glucono-1,5-lactone + H2O = 6-phospho-D-gluconate + H(+) [RHEA:12556]
Step 3 of 3: phosphogluconate dehydrogenase (NADP(+)-dependent, decarboxylating) (EC 1.1.1.44). Genes: Cba03nite_56210 (A0A8J3JG53)
  6-phospho-D-gluconate + NADP(+) = D-ribulose 5-phosphate + CO2 + NADPH [RHEA:10116]
